Purine biosynthesis in Isorropodon fossajaponicum endosymbiont JTNG4

Genome GCF_016592615.1 (Gammaproteobacteria); 16 of 20 orthologous groups present.

- PurF, Glutamine phosphoribosylpyrophosphate amidotransferase (COG0034; EC 2.4.2.14): CVFO_RS00425 (WP_201339651.1, 505 aa)
- PurD, Phosphoribosylamine-glycine ligase (COG0151; EC 6.3.4.13): CVFO_RS00220 (WP_201339620.1, 422 aa), CVFO_RS03630 (WP_201340224.1, 136 aa)
- PurN, Folate-dependent phosphoribosylglycinamide formyltransferase (COG0299; EC 2.1.2.2): CVFO_RS05225 (WP_201339000.1, 204 aa)
- PurU, Formyltetrahydrofolate hydrolase (COG0788; EC 3.5.1.10): CVFO_RS04450 (WP_201338879.1, 283 aa)
- PurL1, Phosphoribosylformylglycinamidine (FGAM) synthase, synthetase domain (COG0046; EC 6.3.5.3): CVFO_RS04820 (WP_201338938.1, 1277 aa)
- PurL2, Phosphoribosylformylglycinamidine (FGAM) synthase, glutamine amidotransferase domain (COG0047; EC 6.3.5.3): CVFO_RS04820 (WP_201338938.1, 1277 aa)
- PurM, Phosphoribosylaminoimidazole (AIR) synthetase (COG0150; EC 6.3.3.1): CVFO_RS05220 (WP_201338999.1, 333 aa)
- PurK, Phosphoribosylaminoimidazole carboxylase (NCAIR synthetase) (COG0026; EC 6.3.4.18): CVFO_RS08410 (WP_201339552.1, 362 aa)
- PurE, Phosphoribosylcarboxyaminoimidazole (NCAIR) mutase (COG0041; EC 5.4.99.18): CVFO_RS08415 (WP_201339553.1, 163 aa)
- PurC, Phosphoribosylaminoimidazole-succinocarboxamide (SAICAR) synthase (COG0152; EC 6.3.2.6): CVFO_RS05745 (WP_201340419.1, 292 aa)
- PurB, Adenylosuccinate lyase (COG0015; EC 4.3.2.2): CVFO_RS06325 (WP_201339223.1, 458 aa)
- PurH, Phosphoribosylaminoimidazolecarboxamide formyltransferase (AICAR transformylase) (COG0138; EC 2.1.2.3): CVFO_RS01745 (WP_201339869.1, 513 aa)
- PurA, Adenylosuccinate synthase (COG0104; EC 6.3.4.4): CVFO_RS05925 (WP_201339157.1, 438 aa)
- GuaB, IMP dehydrogenase/GMP reductase (COG0516; EC 1.1.1.205): CVFO_RS05640 (WP_201339099.1, 486 aa)
- GuaA1, GMP synthase, glutamine amidotransferase domain (COG0518; EC 6.3.5.2): CVFO_RS08195 (WP_201339523.1, 520 aa)
- GuaA2, GMP synthase, PP-ATPase domain/subunit (COG0519; EC 6.3.5.2): CVFO_RS08195 (WP_201339523.1, 520 aa)
Not found in this genome: PurT (COG0027), PurS (COG1828), PurP (COG1759), PurO (COG3363)
